Synthesis of Prostaglandins (PG) and Thromboxanes (TX)

Organism: Dictyostelium discoideum
Source: Reactome R-DDI-2162123; GO: prostanoid biosynthetic process (GO:0046457)

Inferred computationally, by protein orthology, from the curated human pathway; names of forms and residue numbers follow that pathway's proteins.

Part of: Arachidonate metabolism

Evidence (PubMed): 20655950, 19244215

Steps, following the curated links (steps without a link are placed after those that make their inputs):

Step 1: PGH2 is isomerised to PGD2 by HPGDS
Inputs: PGH2
Outputs: PGD2
Compartment: cytosol
Enzyme or catalyst: HPGDS dimer, prostaglandin-D synthase activity (EC 5.3.99.2)
Where:
  PGH2 = prostaglandin H2(1-)
  PGD2 = prostaglandin D2(1-)
  HPGDS dimer = complex of 2 Homologues of HPGDS, 2 GSH
  Homologues of HPGDS = any of HPGDS (gsta5), HPGDS (gsta3), HPGDS (gsta2-1), HPGDS (DDB_G0273153), HPGDS (gsta1), HPGDS (gsta4)
  GSH = glutathionate(1-)
Evidence (PubMed): 12627223, 11672424
Next: step 2

Step 2: PGD2 is reduced to 11-epi-PGF2a by AKRIC3
Inputs: PGD2 + NADPH + H+
Outputs: 11epi-PGF2a + NADP+
Compartment: cytosol
Enzyme or catalyst: Homologues of AKR1C4, prostaglandin D2 11-ketoreductase activity (EC 1.1.1.188)
Where:
  11epi-PGF2a = 11-epi-prostaglandin F2alpha(1-)
  Homologues of AKR1C4 = any of AKR1C4 (alrB), AKR1C4 (DDB_G0268562), AKR1C4 (alrC), AKR1C4 (alrA)
Evidence (PubMed): 3862115, 15047184, 20036328

Step 3: prostaglandin H2 => prostaglandin E2
Inputs: PGH2
Outputs: PGE2
Compartment: cytosol
Enzyme or catalyst: PTGES3 (DDB_G0268042), prostaglandin-E synthase activity (EC 5.3.99.3)
Where:
  PGE2 = prostaglandin E2(1-)
Evidence (PubMed): 12835322, 10922363

Step 4: PGH2 is reduced to PGF2a by AKR1C3
Inputs: PGH2 + NADPH + H+
Outputs: PGF2a + NADP+
Compartment: cytosol
Enzyme or catalyst: Homologues of AKR1C4, prostaglandin H2 endoperoxidase reductase activity
Where:
  PGF2a = prostaglandin F2alpha(1-)
Evidence (PubMed): 16475787, 10622721, 14979715

Members (11): DDB_G0268042, DDB_G0268562, DDB_G0273153, alrA, alrB, alrC, gsta1, gsta2-1, gsta3, gsta4, gsta5